Pathway: Cell cycle - Caulobacter - Mesorhizobium ciceri biovar biserrulae
KEGG pathway mci04112
Organism: Mesorhizobium ciceri biovar biserrulae (Prokaryotes > Bacteria > Alphaproteobacteria > Mesorhizobium)
The steps and any description are KEGG's general ones. This genome's genes are matched to them by orthology.
Class: Cellular Processes > Cell growth and death

[Interactions and regulation (reference wiring, genes placed by orthology)]
- Key: -> activation, -| inhibition, => induced expression, =| repressed expression, --- binding, -+- dissociation, ..> indirect effect, -/- lost interaction, ... state change.
- Mesci_0001 [dnaA] => Mesci_5988 [gcrA]; Mesci_6006 [podJ]; Mesci_4761 [dnaB]
- Mesci_6006 [podJ] --- Mesci_3933 [pleC]/Mesci_4866 [pleC]
- Mesci_3933 [pleC]/Mesci_4866 [pleC] -> Mesci_4157 [pleD] (phosphorylation)
- Mesci_3933 [pleC]/Mesci_4866 [pleC] -| Mesci_4158 [divK] (dephosphorylation)
- Mesci_3933 [pleC]/Mesci_4866 [pleC] --- Mesci_4898 [divJ]
- Mesci_4158 [divK] -| Mesci_4083 [cckA]
- Mesci_4083 [cckA] -> Mesci_2070 [chpT] (phosphorylation)
- Mesci_2070 [chpT] -> Mesci_2068 [ctrA] (phosphorylation)
- Mesci_2070 [chpT] -| Mesci_1871 [cpdR] (phosphorylation)
- Mesci_2068 [ctrA] => Mesci_4158 [divK]; Mesci_3154 [ftsQ]; Mesci_3156 [ftsZ]/Mesci_5179 [ftsZ]; Mesci_3155 [ftsA]; Mesci_3149 [ftsW]; Mesci_3150 [murG]; Mesci_5004 [ccrM]; Mesci_1406 [flp] group (Mesci_1406 [flp], Mesci_1599 [flp], Mesci_2456 [flp], Mesci_6030 [flp]); Mesci_4157 [pleD]; Mesci_1280 [rcdA]
- Mesci_2068 [ctrA] =| Mesci_6006 [podJ]
- Mesci_4898 [divJ] -> Mesci_4158 [divK]; Mesci_4157 [pleD] (phosphorylation)
- Mesci_5988 [gcrA] => Mesci_2068 [ctrA]; Mesci_6006 [podJ]; Mesci_3933 [pleC]/Mesci_4866 [pleC]
- Mesci_5988 [gcrA] =| Mesci_4761 [dnaB]
- Mesci_4418 [lon] -| Mesci_5004 [ccrM]
- the complex of Mesci_4061 [clpP]/Mesci_4420 [clpP] + Mesci_4419 [clpX] -| Mesci_2068 [ctrA]
- the complex of Mesci_4061 [clpP]/Mesci_4420 [clpP] + Mesci_4419 [clpX] -| Mesci_1871 [cpdR]

[Genes]
- Mesci_4418: ATP-dependent protease La [K01338; EC 3.4.21.53]
- Mesci_4061: Endopeptidase Clp [K01358; EC 3.4.21.92]
- Mesci_4420: ATP-dependent Clp protease, proteolytic subunit ClpP [K01358; EC 3.4.21.92]
- Mesci_0001: chromosomal replication initiator protein DnaA [K02313]
- Mesci_4761: replicative DNA helicase [K02314; EC 5.6.2.3]
- Mesci_4157: diguanylate cyclase [K02488; EC 2.7.7.65]
- Mesci_3150: UDP-N-acetylglucosamine--N-acetylmuramyl-(pentapeptide) pyrophosphoryl-undecaprenol N-acetylglucosamine transferase [K02563; EC 2.4.1.227]
- Mesci_1406: Flp/Fap pilin component [K02651]
- Mesci_1599: Flp/Fap pilin component [K02651]
- Mesci_2456: Flp/Fap pilin component [K02651]
- Mesci_6030: Flp/Fap pilin component [K02651]
- Mesci_3156: cell division protein FtsZ [K03531]
- Mesci_5179: cell division protein FtsZ [K03531]
- Mesci_4419: ATP-dependent Clp protease, ATP-binding subunit ClpX [K03544]
- Mesci_3149: cell division protein FtsW [K03588; EC 2.4.99.28]
- Mesci_3154: cell division protein FtsQ [K03589]
- Mesci_3155: cell division protein FtsA [K03590]
- Mesci_3933: ATP-binding region ATPase domain protein [K07716; EC 2.7.13.3]
- Mesci_4866: ATP-binding region ATPase domain protein [K07716; EC 2.7.13.3]
- Mesci_4898: ATP-binding region ATPase domain protein [K11357; EC 2.7.13.3]
- Mesci_4158: response regulator receiver [K11443]
- Mesci_3976: membrane-associated zinc metalloprotease [K11749; EC 3.4.24.-]
- Mesci_5004: DNA methylase N-4/N-6 domain protein [K13581; EC 2.1.1.72]
- Mesci_6006: localization factor PodJL [K13582]
- Mesci_5988: GcrA cell cycle regulator [K13583]
- Mesci_2068: response regulator receiver [K13584]
- Mesci_4083: ATP-binding region ATPase domain protein [K13587; EC 2.7.13.3]
- Mesci_2070: Protein of unknown function DUF2328 [K13588]
- Mesci_1871: response regulator receiver [K13589]
- Mesci_1280: regulator of CtrA degradation [K13592]
